A KEGG organism pathway
Organism: Pelosinus sp. UFO1 (Prokaryotes > Bacteria > other Bacillota > Pelosinus)
Genes are placed on KEGG's reference pathway by orthology. The organism may not use every step.

[Reaction sequence 1]
Step 1: L-Aspartate => 4-Phospho-L-aspartate. ATP + L-Aspartate <=> ADP + 4-Phospho-L-aspartate (R00480, EC 2.7.2.4). Catalysed by aspartate kinase: UFO1_0969, UFO1_2183.
Step 2: 4-Phospho-L-aspartate => L-Aspartate 4-semialdehyde. L-Aspartate 4-semialdehyde + Orthophosphate + NADP+ <=> 4-Phospho-L-aspartate + NADPH + H+ (R02291, EC 1.2.1.11). Catalysed by aspartate-semialdehyde dehydrogenase: UFO1_2184.
Step 3: L-Aspartate 4-semialdehyde <=> L-Homoserine. L-Homoserine + NAD+ <=> L-Aspartate 4-semialdehyde + NADH + H+ (R01773, EC 1.1.1.3). Catalysed by homoserine dehydrogenase: UFO1_2033. Alternatively: L-Homoserine + NADP+ <=> L-Aspartate 4-semialdehyde + NADPH + H+ (R01775, EC 1.1.1.3). Catalysed by homoserine dehydrogenase: UFO1_2033.
Step 4: L-Homoserine => O-Phospho-L-homoserine. ATP + L-Homoserine <=> ADP + O-Phospho-L-homoserine (R01771, EC 2.7.1.39). Catalysed by homoserine kinase: UFO1_2034.
Step 5: O-Phospho-L-homoserine => L-Threonine. O-Phospho-L-homoserine + H2O <=> L-Threonine + Orthophosphate (R01466, EC 4.2.3.1). Catalysed by threonine synthase: UFO1_2129, UFO1_2622.

[Reaction sequence 2]
Step 1: 3-Phospho-D-glycerate <=> 3-Phosphonooxypyruvate. 3-Phospho-D-glycerate + NAD+ <=> 3-Phosphonooxypyruvate + NADH + H+ (R01513, EC 1.1.1.95). Catalysed by D-3-phosphoglycerate dehydrogenase / 2-oxoglutarate reductase: UFO1_3736, UFO1_4366.
Step 2: 3-Phosphonooxypyruvate <=> O-Phospho-L-serine. O-Phospho-L-serine + 2-Oxoglutarate <=> 3-Phosphonooxypyruvate + L-Glutamate (R04173, EC 2.6.1.52). Catalysed by phosphoserine aminotransferase: UFO1_4364.
Step 3: O-Phospho-L-serine => L-Serine. O-Phospho-L-serine + H2O <=> L-Serine + Orthophosphate (R00582, EC 3.1.3.3). Catalysed by phosphoserine phosphatase: UFO1_2206.

[Reaction sequence 3]
Step 1: Glycine + Lipoylprotein <=> [Protein]-S8-aminomethyldihydrolipoyllysine + CO2 (R03425, EC 1.4.4.2). Catalysed by glycine cleavage system P protein (glycine dehydrogenase) subunit 1: UFO1_2001; glycine cleavage system P protein (glycine dehydrogenase) subunit 2: UFO1_2002.
Step 2: [Protein]-S8-aminomethyldihydrolipoyllysine + Tetrahydrofolate <=> Dihydrolipoylprotein + 5,10-Methylenetetrahydrofolate + Ammonia (R04125, EC 2.1.2.10). Catalysed by glycine cleavage system T protein (aminomethyltransferase): UFO1_1999.
Step 3: Dihydrolipoylprotein => Lipoylprotein. Dihydrolipoylprotein + NAD+ <=> Lipoylprotein + NADH + H+ (R03815, EC 1.8.1.4). Catalysed by dihydrolipoyl dehydrogenase: UFO1_2006.
Step 4: From the substrate of step 2: Glycine + Tetrahydrofolate => Ammonia + 5,10-Methylenetetrahydrofolate. Glycine + Tetrahydrofolate + NAD+ <=> 5,10-Methylenetetrahydrofolate + Ammonia + CO2 + NADH + H+ (R01221, EC 1.4.1.27). Catalysed by glycine cleavage system P protein (glycine dehydrogenase) subunit 1: UFO1_2001; glycine cleavage system P protein (glycine dehydrogenase) subunit 2: UFO1_2002; dihydrolipoyl dehydrogenase: UFO1_2006; glycine cleavage system T protein (aminomethyltransferase): UFO1_1999; glycine cleavage system H protein: UFO1_2000.

[Further reactions]
Glycine <=> L-Serine. 5,10-Methylenetetrahydrofolate + Glycine + H2O <=> Tetrahydrofolate + L-Serine (R00945, EC 2.1.2.1). Catalysed by glycine hydroxymethyltransferase: UFO1_4281.
L-Serine => Pyruvate. L-Serine <=> Pyruvate + Ammonia (R00220, EC 4.3.1.17, 4.3.1.19). Catalysed by L-serine dehydratase: UFO1_2768, UFO1_2769; threonine dehydratase: UFO1_1060, UFO1_3188, UFO1_4300.
L-Threonine <=> Glycine. L-Threonine <=> Glycine + Acetaldehyde (R00751, EC 4.1.2.48). Catalysed by threonine aldolase: UFO1_2815.
Glycine <=> L-Allothreonine. L-Allothreonine <=> Glycine + Acetaldehyde (R06171, EC 4.1.2.48). Catalysed by threonine aldolase: UFO1_2815.
L-Allothreonine => L-2-Amino-3-oxobutanoic acid. L-Allothreonine + NADP+ <=> L-2-Amino-3-oxobutanoic acid + NADPH + H+ (R10851, EC 1.1.1.381). Catalysed by 3-hydroxy acid dehydrogenase / malonic semialdehyde reductase: UFO1_0979.
L-Threonine => 2-Oxobutanoate. L-Threonine <=> 2-Oxobutanoate + Ammonia (R00996, EC 4.3.1.19). Catalysed by threonine dehydratase: UFO1_1060, UFO1_3188, UFO1_4300.
L-Serine => Phosphatidylserine. CDP-diacylglycerol + L-Serine <=> CMP + Phosphatidylserine (R01800, EC 2.7.8.8). Catalysed by CDP-diacylglycerol---serine O-phosphatidyltransferase: UFO1_2361, UFO1_3542.
L-Serine => L-Tryptophan. L-Serine + Indoleglycerol phosphate <=> L-Tryptophan + D-Glyceraldehyde 3-phosphate + H2O (R02722, EC 4.2.1.20). Catalysed by tryptophan synthase alpha chain: UFO1_2794; tryptophan synthase beta chain: UFO1_2795.
D-Glycerate <=> Hydroxypyruvate. D-Glycerate + NAD+ <=> Hydroxypyruvate + NADH + H+ (R01388, EC 1.1.1.29). Catalysed by glycerate dehydrogenase: UFO1_0103, UFO1_3142, UFO1_4550.
D-Glycerate => 2-Phospho-D-glycerate. D-Glycerate + ATP <=> 2-Phospho-D-glycerate + ADP (R08572, EC 2.7.1.165). Catalysed by glycerate 2-kinase: UFO1_4012.
2-Phospho-D-glycerate <=> 3-Phospho-D-glycerate (R01518, EC 5.4.2.11, 5.4.2.12). Catalysed by 2,3-bisphosphoglycerate-independent phosphoglycerate mutase: UFO1_4015; 2,3-bisphosphoglycerate-dependent phosphoglycerate mutase: UFO1_3993.

This pathway is Glycine, serine and threonine metabolism - Pelosinus sp. UFO1.
KEGG pathway puf00260
Class: Metabolism > Amino acid metabolism

[Modules complete in this genome]
Serine biosynthesis, glycerate-3P => serine (M00020)
Threonine biosynthesis, aspartate => homoserine => threonine (M00018)
Glycine cleavage system (M00621)
